RNA processing > organelle machinery > pre-RNA splicing > mitochondrial RNA splicing > group-I intron splicing RNA helicase (ABO6)
Oryza sativa Japonica Group, MapMan bin assignment (MapMan store resource 541)

Identifier: 16.6.1.2.5
Parent bin: RNA processing > organelle machinery > pre-RNA splicing > mitochondrial RNA splicing

Genes assigned to this bin (1):
- LOC4334111 (DExH-box ATP-dependent RNA helicase DExH3)
